MapMan bin: External stimuli response > gravity > sensing and signalling > signalling protein factor (ARG1)
Species: Glycine max
Database: MapMan bin assignment (MapMan store resource 533)
Identifier: 26.3.1.7
Parent bin: External stimuli response > gravity > sensing and signalling

Genes assigned to this bin (6):
glyma.07g156900, LOC100777978, LOC100791554, LOC100791965, LOC100800929, LOC100811270
